Path2Models BMID000000141232: Arachidonic acid metabolism
Organism: Burkholderia vietnamiensis (strain G4 / LMG 22486)
4 reactions and 12 genes.
The model assigns no subsystems; reactions are grouped by the KEGG pathway of their KEGG reaction, so a group may be only a fragment of its pathway. Arrows are two-way because the pipeline did not curate directions.

- 15(S)-HPETE(1-) + 2 glutathione <-> glutathione disulfide(2-) + H2O + 15(S)-HETE(1-) in the intracellular. Glutathione: 15-HPETE oxidoreductase (EC 1.11.1.9), encoded by Bcep1808_1941. KEGG R07035.
- 2 glutathione + 5(S)-HPTE <-> glutathione disulfide(2-) + H2O + 5-hydroxy-6E,8Z,11Z,14Z-icosatetraenoate in the intracellular. Glutathione: 5-HPETE oxidoreductase (EC 1.11.1.9), encoded by Bcep1808_1941. KEGG R07034.
- H(+) + an L-amino acid + leukotriene C4 <-> 5-L-glutamyl amino acid + leukotriene D4 in the intracellular. (5-Glutamyl)-peptide:amino-acid 5-glutamyltransferase (EC 2.3.2.2), encoded by Bcep1808_2785 or Bcep1808_2978 or Bcep1808_4747 or Bcep1808_5154 or Bcep1808_5277 or MetaCyc_GJNA_2857_MONOMER or MetaCyc_GJNA_3051_MONOMER or MetaCyc_GJNA_4830_MONOMER or MetaCyc_GJNA_5237_MONOMER or MetaCyc_GJNA_5360_MONOMER. KEGG R03867.
- H2O + leukotriene D4 <-> leukotriene E4(1-) + glycine in the intracellular. R05055 (EC 2.3.2.-, 2.3.2.2, 3.4.13.19, 3.4.14.6), encoded by MetaCyc_GJNA_3498_MONOMER. KEGG R05055.